L-kynurenine degradation in Streptomyces atratus

Class: Amino-acid degradation. Proteins placed by automatic annotation (unreviewed entries).

Sub-pathway: L-alanine and anthranilate from L-kynurenine
Step 1 of 1: kynureninase (EC 3.7.1.3). Genes: kynU (SAMN02787144_1019127, A0A1K2EIY6)
  L-kynurenine + H2O = anthranilate + L-alanine + H(+) [RHEA:16813]
  3-hydroxy-L-kynurenine + H2O = 3-hydroxyanthranilate + L-alanine + H(+) [RHEA:25143]
